A KEGG organism pathway
Organism: Etheostoma cragini (Arkansas darter) (Eukaryotes > Animals > Fishes > other Teleostei)
Derived from the reference map by orthology, which does not show that the pathway is active here.

Reaction sequence 1:
(1) Acyl-CoA + Acetyl-CoA => 3-Oxoacyl-CoA. Acyl-CoA + Acetyl-CoA <=> CoA + 3-Oxoacyl-CoA (R00391, EC 2.3.1.16). Catalysed by acetyl-CoA acyltransferase 2: acaa2 (117945493); acetyl-CoA acyltransferase: hadhb (117961547).
(2) 3-Oxoacyl-CoA <=> (3S)-3-Hydroxyacyl-CoA. (3S)-3-Hydroxyacyl-CoA + NAD+ <=> 3-Oxoacyl-CoA + NADH + H+ (R01778, EC 1.1.1.211, 1.1.1.35). Catalysed by 3-hydroxyacyl-CoA dehydrogenase: hadh (117957919); enoyl-CoA hydratase / long-chain 3-hydroxyacyl-CoA dehydrogenase: hadhab (117935938).
(3) (3S)-3-Hydroxyacyl-CoA <=> trans-2,3-Dehydroacyl-CoA. (3S)-3-Hydroxyacyl-CoA <=> trans-2,3-Dehydroacyl-CoA + H2O (R02685, EC 4.2.1.17). Catalysed by enoyl-CoA hydratase: echs1 (117960247); enoyl-CoA hydratase / long-chain 3-hydroxyacyl-CoA dehydrogenase: hadhab.
(4) trans-2,3-Dehydroacyl-CoA => Acyl-CoA. Acyl-CoA + NADP+ <=> trans-2,3-Dehydroacyl-CoA + NADPH + H+ (R07162, EC 1.3.1.38). Catalysed by mitochondrial enoyl-[acyl-carrier protein] reductase / trans-2-enoyl-CoA reductase: mecr (117946820).
(5) From the substrate of step 1: Butanoyl-CoA + Acetyl-CoA => 3-Oxohexanoyl-CoA. Acetyl-CoA + Butanoyl-CoA <=> CoA + 3-Oxohexanoyl-CoA (R01177, EC 2.3.1.16). Catalysed by acetyl-CoA acyltransferase 2: acaa2; acetyl-CoA acyltransferase: hadhb.
(6) 3-Oxohexanoyl-CoA <=> (S)-Hydroxyhexanoyl-CoA. (S)-Hydroxyhexanoyl-CoA + NAD+ <=> 3-Oxohexanoyl-CoA + NADH + H+ (R04748, EC 1.1.1.211, 1.1.1.35). Catalysed by 3-hydroxyacyl-CoA dehydrogenase: hadh; enoyl-CoA hydratase / long-chain 3-hydroxyacyl-CoA dehydrogenase: hadhab.
(7) (S)-Hydroxyhexanoyl-CoA <=> trans-Hex-2-enoyl-CoA. (S)-Hydroxyhexanoyl-CoA <=> trans-Hex-2-enoyl-CoA + H2O (R04749, EC 4.2.1.17). Catalysed by enoyl-CoA hydratase: echs1; enoyl-CoA hydratase / long-chain 3-hydroxyacyl-CoA dehydrogenase: hadhab.
(8) trans-Hex-2-enoyl-CoA => Hexanoyl-CoA. trans-Hex-2-enoyl-CoA + NADPH + H+ <=> Hexanoyl-CoA + NADP+ (R06985, EC 1.3.1.38). Catalysed by mitochondrial enoyl-[acyl-carrier protein] reductase / trans-2-enoyl-CoA reductase: mecr.
(9) Hexanoyl-CoA + Acetyl-CoA => 3-Oxooctanoyl-CoA. Hexanoyl-CoA + Acetyl-CoA <=> CoA + 3-Oxooctanoyl-CoA (R04747, EC 2.3.1.16). Catalysed by acetyl-CoA acyltransferase 2: acaa2; acetyl-CoA acyltransferase: hadhb.
(10) 3-Oxooctanoyl-CoA <=> (S)-3-Hydroxyoctanoyl-CoA. (S)-3-Hydroxyoctanoyl-CoA + NAD+ <=> 3-Oxooctanoyl-CoA + NADH + H+ (R04745, EC 1.1.1.211, 1.1.1.35). Catalysed by 3-hydroxyacyl-CoA dehydrogenase: hadh; enoyl-CoA hydratase / long-chain 3-hydroxyacyl-CoA dehydrogenase: hadhab.
(11) (S)-3-Hydroxyoctanoyl-CoA <=> trans-Oct-2-enoyl-CoA. (S)-3-Hydroxyoctanoyl-CoA <=> trans-Oct-2-enoyl-CoA + H2O (R04746, EC 4.2.1.17). Catalysed by enoyl-CoA hydratase: echs1; enoyl-CoA hydratase / long-chain 3-hydroxyacyl-CoA dehydrogenase: hadhab.
(12) trans-Oct-2-enoyl-CoA => Octanoyl-CoA. Octanoyl-CoA + NADP+ <=> trans-Oct-2-enoyl-CoA + NADPH + H+ (R03776, EC 1.3.1.38). Catalysed by mitochondrial enoyl-[acyl-carrier protein] reductase / trans-2-enoyl-CoA reductase: mecr.
(13) Octanoyl-CoA + Acetyl-CoA => 3-Oxodecanoyl-CoA. Octanoyl-CoA + Acetyl-CoA <=> CoA + 3-Oxodecanoyl-CoA (R03778, EC 2.3.1.16). Catalysed by acetyl-CoA acyltransferase 2: acaa2; acetyl-CoA acyltransferase: hadhb.
(14) 3-Oxodecanoyl-CoA <=> (S)-Hydroxydecanoyl-CoA. (S)-Hydroxydecanoyl-CoA + NAD+ <=> 3-Oxodecanoyl-CoA + NADH + H+ (R04743, EC 1.1.1.211, 1.1.1.35). Catalysed by 3-hydroxyacyl-CoA dehydrogenase: hadh; enoyl-CoA hydratase / long-chain 3-hydroxyacyl-CoA dehydrogenase: hadhab.
(15) (S)-Hydroxydecanoyl-CoA <=> trans-Dec-2-enoyl-CoA. (S)-Hydroxydecanoyl-CoA <=> trans-Dec-2-enoyl-CoA + H2O (R04744, EC 4.2.1.17). Catalysed by enoyl-CoA hydratase: echs1; enoyl-CoA hydratase / long-chain 3-hydroxyacyl-CoA dehydrogenase: hadhab.
(16) trans-Dec-2-enoyl-CoA => Decanoyl-CoA. Decanoyl-CoA + NADP+ <=> trans-Dec-2-enoyl-CoA + NADPH + H+ (R04753, EC 1.3.1.38). Catalysed by mitochondrial enoyl-[acyl-carrier protein] reductase / trans-2-enoyl-CoA reductase: mecr.
(17) Decanoyl-CoA + Acetyl-CoA => 3-Oxododecanoyl-CoA. Decanoyl-CoA + Acetyl-CoA <=> CoA + 3-Oxododecanoyl-CoA (R04742, EC 2.3.1.16). Catalysed by acetyl-CoA acyltransferase 2: acaa2; acetyl-CoA acyltransferase: hadhb.
(18) 3-Oxododecanoyl-CoA <=> (S)-3-Hydroxydodecanoyl-CoA. (S)-3-Hydroxydodecanoyl-CoA + NAD+ <=> 3-Oxododecanoyl-CoA + NADH + H+ (R04741, EC 1.1.1.211, 1.1.1.35). Catalysed by 3-hydroxyacyl-CoA dehydrogenase: hadh; enoyl-CoA hydratase / long-chain 3-hydroxyacyl-CoA dehydrogenase: hadhab.
(19) (S)-3-Hydroxydodecanoyl-CoA <=> 2-trans-Dodecenoyl-CoA. (S)-3-Hydroxydodecanoyl-CoA <=> 2-trans-Dodecenoyl-CoA + H2O (R04170, EC 4.2.1.17). Catalysed by enoyl-CoA hydratase: echs1; enoyl-CoA hydratase / long-chain 3-hydroxyacyl-CoA dehydrogenase: hadhab.
(20) 2-trans-Dodecenoyl-CoA => Lauroyl-CoA. Lauroyl-CoA + NADP+ <=> 2-trans-Dodecenoyl-CoA + NADPH + H+ (R03856, EC 1.3.1.38). Catalysed by mitochondrial enoyl-[acyl-carrier protein] reductase / trans-2-enoyl-CoA reductase: mecr.
(21) Lauroyl-CoA + Acetyl-CoA => 3-Oxotetradecanoyl-CoA. Lauroyl-CoA + Acetyl-CoA <=> CoA + 3-Oxotetradecanoyl-CoA (R03858, EC 2.3.1.16). Catalysed by acetyl-CoA acyltransferase 2: acaa2; acetyl-CoA acyltransferase: hadhb.
(22) 3-Oxotetradecanoyl-CoA <=> (S)-3-Hydroxytetradecanoyl-CoA. (S)-3-Hydroxytetradecanoyl-CoA + NAD+ <=> 3-Oxotetradecanoyl-CoA + NADH (R04739, EC 1.1.1.211, 1.1.1.35). Catalysed by 3-hydroxyacyl-CoA dehydrogenase: hadh; enoyl-CoA hydratase / long-chain 3-hydroxyacyl-CoA dehydrogenase: hadhab.
(23) (S)-3-Hydroxytetradecanoyl-CoA <=> trans-Tetradec-2-enoyl-CoA. (S)-3-Hydroxytetradecanoyl-CoA <=> trans-Tetradec-2-enoyl-CoA + H2O (R04740, EC 4.2.1.17). Catalysed by enoyl-CoA hydratase: echs1; enoyl-CoA hydratase / long-chain 3-hydroxyacyl-CoA dehydrogenase: hadhab.
(24) trans-Tetradec-2-enoyl-CoA => Tetradecanoyl-CoA. Tetradecanoyl-CoA + NADP+ <=> trans-Tetradec-2-enoyl-CoA + NADPH + H+ (R03989, EC 1.3.1.38). Catalysed by mitochondrial enoyl-[acyl-carrier protein] reductase / trans-2-enoyl-CoA reductase: mecr.
(25) Tetradecanoyl-CoA + Acetyl-CoA => 3-Oxopalmitoyl-CoA. Tetradecanoyl-CoA + Acetyl-CoA <=> CoA + 3-Oxopalmitoyl-CoA (R03991, EC 2.3.1.16). Catalysed by acetyl-CoA acyltransferase 2: acaa2; acetyl-CoA acyltransferase: hadhb.
(26) 3-Oxopalmitoyl-CoA <=> (S)-3-Hydroxyhexadecanoyl-CoA. (S)-3-Hydroxyhexadecanoyl-CoA + NAD+ <=> 3-Oxopalmitoyl-CoA + NADH + H+ (R04737, EC 1.1.1.211, 1.1.1.35). Catalysed by 3-hydroxyacyl-CoA dehydrogenase: hadh; enoyl-CoA hydratase / long-chain 3-hydroxyacyl-CoA dehydrogenase: hadhab.
(27) (S)-3-Hydroxyhexadecanoyl-CoA <=> trans-Hexadec-2-enoyl-CoA. (S)-3-Hydroxyhexadecanoyl-CoA <=> trans-Hexadec-2-enoyl-CoA + H2O (R04738, EC 4.2.1.17). Catalysed by enoyl-CoA hydratase: echs1; enoyl-CoA hydratase / long-chain 3-hydroxyacyl-CoA dehydrogenase: hadhab.
(28) trans-Hexadec-2-enoyl-CoA => Palmitoyl-CoA. Palmitoyl-CoA + NADP+ <=> trans-Hexadec-2-enoyl-CoA + NADPH + H+ (R01278, EC 1.3.1.38). Catalysed by mitochondrial enoyl-[acyl-carrier protein] reductase / trans-2-enoyl-CoA reductase: mecr.

Further reactions:
  Palmitoyl-CoA => Hexadecanoic acid. Palmitoyl-CoA + H2O <=> CoA + Hexadecanoic acid (R01274, EC 3.1.2.2, 3.1.2.22). Catalysed by acyl-coenzyme A thioesterase 1/2/4: 117949741, 117953644, acot20 (117961758); palmitoyl-protein thioesterase: 117946766, ppt2b (117956294), ppt1 (117957339); acyl-coenzyme A thioesterase 7: acot7 (117947331).
  Malonyl-CoA + Very-long-chain acyl-CoA => Very-long-chain 3-oxoacyl-CoA. Very-long-chain acyl-CoA + Malonyl-CoA <=> Very-long-chain 3-oxoacyl-CoA + CO2 + CoA (R10825, EC 2.3.1.199). Catalysed by elongation of very long chain fatty acids protein 6: 117937093, 117940374, elovl6 (117951709); elongation of very long chain fatty acids protein 5: elovl5 (117960246); elongation of very long chain fatty acids protein 1: elovl1b (117950387), elovl1a (117953848); elongation of very long chain fatty acids protein 4: elovl4a (117946521), 117950222, 117950223, elovl4b (117961160); elongation of very long chain fatty acids protein 7: elovl7a (117945172).
  Very-long-chain 3-oxoacyl-CoA => Very-long-chain (3R)-3-hydroxyacyl-CoA. Very-long-chain (3R)-3-hydroxyacyl-CoA + NADP+ <=> Very-long-chain 3-oxoacyl-CoA + NADPH + H+ (R10826, EC 1.1.1.330). Catalysed by 17beta-estradiol 17-dehydrogenase / very-long-chain 3-oxoacyl-CoA reductase: hsd17b12b (117945771), hsd17b12a (117948977), hsd20b2 (117955933).
  Very-long-chain (3R)-3-hydroxyacyl-CoA => Very-long-chain trans-2,3-dehydroacyl-CoA. Very-long-chain (3R)-3-hydroxyacyl-CoA <=> Very-long-chain trans-2,3-dehydroacyl-CoA + H2O (R10827, EC 4.2.1.134). Catalysed by very-long-chain (3R)-3-hydroxyacyl-CoA dehydratase: hacd4 (117934571), hacd1 (117937886), 117940705, hacd3 (117948420), hacd2 (117952807).
  Very-long-chain trans-2,3-dehydroacyl-CoA => Long-chain acyl-CoA. Very-long-chain acyl-CoA + NADP+ <=> Very-long-chain trans-2,3-dehydroacyl-CoA + NADPH + H+ (R10828, EC 1.3.1.93). Catalysed by very-long-chain enoyl-CoA reductase: 117937872, tecra (117958745), tecrb (117959246).
  Long-chain acyl-CoA => Long-chain fatty acid. Long-chain acyl-CoA + H2O <=> Long-chain fatty acid + CoA (R09450, EC 3.1.2.2). Catalysed by acyl-coenzyme A thioesterase 1/2/4: 117949741, 117953644, acot20; acyl-coenzyme A thioesterase THEM4: them4 (117946378); acyl-coenzyme A thioesterase 7: acot7; acyl-coenzyme A thioesterase MBLAC2: mblac2 (117944454).

This pathway is Fatty acid elongation - Etheostoma cragini (Arkansas darter).
KEGG pathway ecra00062
Class: Metabolism > Lipid metabolism

Modules complete in this genome:
  Fatty acid elongation in endoplasmic reticulum (M00415)
  Fatty acid elongation in mitochondria (M00085)
